D-alanine biosynthesis in Megasphaera micronuciformis F0359

Class: Amino-acid biosynthesis. Proteins placed by automatic annotation (unreviewed entries).

Sub-pathway: D-alanine from L-alanine
Step 1 of 1: alanine racemase (EC 5.1.1.1). Genes: alr (HMPREF9429_01326, E2ZCF4)
  L-alanine = D-alanine [RHEA:20249]
